Cell cycle organisation > cell cycle control > regulation > regulatory helicase (RTEL)
Panicum hallii, MapMan bin assignment (PLAZA 5.0)

Identifier: 13.1.2.6
Parent bin: Cell cycle organisation > cell cycle control > regulation

Genes assigned to this bin (1):
- Pahal.5G260900
